# teniposide pharmacodynamics pathway

Organism: Chinchilla lanigera
Source: Rat Genome Database Pathway Ontology annotations
Evidence codes: ISO sequence orthology

The pathway of teniposide-target interactions and of the biochemical or physiological responses to drug. The drug is used in the treatment of certain cancers and its mode of action is believed to be inhibition of DNA synthesis. Genetic variations can cause differences in the response of the organism to the drug.

Genes annotated directly (2):
- Mpo (myeloperoxidase): ISO from SMPDB
- Top2a (DNA topoisomerase II alpha): ISO from SMPDB

Identifier: PW:0002267
Parent terms: is a teniposide drug pathway
